One subsystem of EMBL GEMs Saprospira grandis str Lewin, a genome-scale metabolic model of Saprospira grandis str Lewin: 6 reactions and 8 genes.
The model file names no subsystems; reactions are grouped by the subsystem or pathway that their identifiers have in BiGG, VMH, KEGG or MetaCyc, so a group may be only a fragment of its pathway.

reaction | equation | compartment | EC | gene rule | PMID
Alanine racemase | L-Alanine <=> D-Alanine | cytosol | 5.1.1.1 | WP_015693268.1 | -
L-alanine transaminase | 2-Oxoglutarate + L-Alanine <=> L-Glutamate + Pyruvate | cytosol | 2.6.1.2 | WP_041329815.1 | -
Aspartate transaminase | 2-Oxoglutarate + L-Aspartate <=> L-Glutamate + Oxaloacetate | cytosol | 2.6.1.1 | WP_015693634.1 or WP_015694074.1 or WP_041329815.1 | -
L-asparaginase | L-Asparagine + H2O => L-Aspartate + Ammonium | cytosol | 3.5.1.38 | WP_015693203.1 | -
Asparagine synthase (glutamine-hydrolysing) | L-Aspartate + ATP + L-Glutamine + H2O => AMP + L-Asparagine + L-Glutamate + H+ + Diphosphate | cytosol | 6.3.5.4 | WP_015692643.1 or WP_015694357.1 | -
L-aspartate oxidase | L-Aspartate + H2O + O2 => Hydrogen peroxide + Ammonium + Oxaloacetate | cytosol | 1.4.3.2 | WP_015693680.1 | -

Subsystem: Alanine and Aspartate Metabolism